Organism: Candidatus Thiodiazotropha endoloripes. Proteins placed by automatic annotation (unreviewed entries).

Sub-pathway: L-tryptophan from chorismate
Step 1 of 5: anthranilate synthase (EC 4.1.3.27). Genes: trpE (A3196_02910, A0A1E2UM17)
  chorismate + L-glutamine = anthranilate + pyruvate + L-glutamate + H(+) [RHEA:21732]
Step 2 of 5: anthranilate phosphoribosyltransferase (EC 2.4.2.18). Genes: trpD (A3196_02900, A0A1E2UM61)
  N-(5-phospho-beta-D-ribosyl)anthranilate + diphosphate = 5-phospho-alpha-D-ribose 1-diphosphate + anthranilate [RHEA:11768]
Step 3 of 5: phosphoribosylanthranilate isomerase (EC 5.3.1.24). Genes: trpF (A3196_16750, A0A1E2UU07)
  N-(5-phospho-beta-D-ribosyl)anthranilate = 1-(2-carboxyphenylamino)-1-deoxy-D-ribulose 5-phosphate [RHEA:21540]
Step 4 of 5: indole-3-glycerol-phosphate synthase (EC 4.1.1.48). Genes: trpC (A3196_02895, A0A1E2UM37)
  1-(2-carboxyphenylamino)-1-deoxy-D-ribulose 5-phosphate + H(+) = (1S,2R)-1-C-(indol-3-yl)glycerol 3-phosphate + CO2 + H2O [RHEA:23476]
Step 5 of 5: tryptophan synthase (EC 4.2.1.20). Genes: trpB (A3196_08305, A0A1E2UPR6), trpB (A3196_16745, A0A1E2UU21), trpA (A3196_16740, A0A1E2UUM6)
  (1S,2R)-1-C-(indol-3-yl)glycerol 3-phosphate + L-serine = D-glyceraldehyde 3-phosphate + L-tryptophan + H2O [RHEA:10532]

Pathway: L-tryptophan biosynthesis (amino-acid biosynthesis) in Candidatus Thiodiazotropha endoloripes.
